Organism: Beauveria brongniartii RCEF 3172. Proteins placed by automatic annotation (unreviewed entries).

Sub-pathway: 7,8-dihydroneopterin triphosphate from GTP
Step 1 of 1: GTP cyclohydrolase I (EC 3.5.4.16). Genes: BBO_08626 (A0A166XAE2), BBO_07151 (A0A167A3G4)
  GTP + H2O = 7,8-dihydroneopterin 3'-triphosphate + formate + H(+) [RHEA:17473]

Pathway: 7,8-dihydroneopterin triphosphate biosynthesis (cofactor biosynthesis) in Beauveria brongniartii RCEF 3172.
